Organism: Quercus lobata
Source: MapMan bin assignment (PLAZA 5.0)

Genes assigned to this bin (8):
- LOC115959899 (non-lysosomal glucosylceramidase-like)
- LOC115977592 (non-lysosomal glucosylceramidase-like)
- LOC115977618 (non-lysosomal glucosylceramidase-like)
- QL02p101992
- QL02p102066
- QL02p102101
- QL02p102618
- QL06p023857

MapMan bin: Lipid metabolism > lipid degradation > sphingolipid degradation > glucosylceramidase (GCD)
Identifier: 5.7.5.1
Parent bin: Lipid metabolism > lipid degradation > sphingolipid degradation
